Organism: Rattus norvegicus (translated from human by orthology)
Evidence: text mining, prediction, high-throughput screens or automatic expansion of pathway diagrams; not curated as such by hand

Text-mined or predicted regulation:
- Transcription factors without a cited paper, each regulates transcription of [this gene product]: A0A8I5ZMQ8, Ets1, Prdm14 [PAZAR, ReMap, DoRothEA confidence B]; A0A8I6AMA1, A0A8I6GBK7, A6HC66, A6IHU9, A6ILF7, A6KCI3, Adnp, Atf2, B0BMU5, Bmal1, Crem, E2f6, Eomes, Gata1, Ikzf1, Neurod1, Nfe2, Nfyb, Q6MG87, Runx2, Smad1, Smad3, Smad4, Tcf12, Tead4, Twist1, Zc3h8, Zfp1007l1, Zfp273l-ps1, Znf24 [ReMap, DoRothEA confidence D]; Egr1, Esr1, Foxa1, Gata2, Hnf4a [PAZAR, DoRothEA confidence D]; Fos [JASPAR, PAZAR, DoRothEA confidence C]; Max [HOCOMOCO, JASPAR, ReMap, DoRothEA confidence C]; Tal1 [ARACNe-GTEx, ReMap, DoRothEA confidence C]

Target: A6HNI6
Identifier: A6HNI6